A KEGG organism pathway
Organism: Mycolicibacterium goodii (Prokaryotes > Bacteria > Actinomycetota > Mycolicibacterium)
The steps and any description are KEGG's general ones. This genome's genes are matched to them by orthology.

## Reactions
  Formaldehyde => Formate. 2 Formaldehyde + H2O <=> Formate + Methanol (R00614, EC 1.2.98.1). Catalysed by formaldehyde dismutase / methanol dehydrogenase: AFA91_03425.
  1,2-Dichloroethane => 2-Chloroethanol. 1,2-Dichloroethane + H2O <=> 2-Chloroethanol + Hydrochloric acid (R05284, EC 3.8.1.5). Catalysed by haloalkane dehalogenase: AFA91_03915, AFA91_12820.
  2-Chloroethanol => Chloroacetaldehyde. 2-Chloroethanol + 2 Ferricytochrome c <=> Chloroacetaldehyde + 2 Ferrocytochrome c + 2 H+ (R05285, EC 1.1.2.8). Catalysed by alcohol dehydrogenase (cytochrome c): AFA91_21320.
  Chloroacetaldehyde => Chloroacetic acid. Chloroacetaldehyde + NAD+ + H2O <=> Chloroacetic acid + NADH + H+ (R05286, EC 1.2.1.3). Catalysed by aldehyde dehydrogenase (NAD+): AFA91_03750, AFA91_08340, AFA91_08375, AFA91_08460, AFA91_09440, AFA91_09815, AFA91_11425, AFA91_16610, AFA91_19475, AFA91_19560, AFA91_19845, AFA91_22835.
  Chloroacetic acid => Glycolate. Chloroacetic acid + H2O <=> Glycolate + Hydrochloric acid (R05287, EC 3.8.1.2, 3.8.1.3). Catalysed by 2-haloacid dehalogenase: AFA91_07480, AFA91_22525; haloacetate dehalogenase: AFA91_05575, AFA91_20315.
  trans-1,3-Dichloropropene => trans-3-Chloro-2-propene-1-ol. trans-1,3-Dichloropropene + H2O <=> trans-3-Chloro-2-propene-1-ol + Hydrochloric acid (R05367, EC 3.8.1.5). Catalysed by haloalkane dehalogenase: AFA91_03915, AFA91_12820.
  trans-3-Chloro-2-propene-1-ol => trans-3-Chloroallyl aldehyde. trans-3-Chloro-2-propene-1-ol + NAD+ <=> trans-3-Chloroallyl aldehyde + NADH + H+ (R05233, EC 1.1.1.1). Catalysed by S-(hydroxymethyl)glutathione dehydrogenase / alcohol dehydrogenase: AFA91_07870, AFA91_11390; acetaldehyde dehydrogenase / alcohol dehydrogenase: AFA91_08165; alcohol dehydrogenase, propanol-preferring: AFA91_20480, AFA91_21805, AFA91_28830.
  trans-3-Chloroallyl aldehyde => trans-3-Chloroacrylic acid. trans-3-Chloroallyl aldehyde + H2O <=> trans-3-Chloroacrylic acid + 2 H+ (R05237, EC 1.2.1.3). Catalysed by aldehyde dehydrogenase (NAD+): AFA91_03750, AFA91_08340, AFA91_08375, AFA91_08460, AFA91_09440, AFA91_09815, AFA91_11425, AFA91_16610, AFA91_19475, AFA91_19560, AFA91_19845, AFA91_22835.
  cis-1,3-Dichloropropene => cis-3-Chloro-2-propene-1-ol. cis-1,3-Dichloropropene + H2O <=> cis-3-Chloro-2-propene-1-ol + Hydrochloric acid (R05368, EC 3.8.1.5). Catalysed by haloalkane dehalogenase: AFA91_03915, AFA91_12820.
  cis-3-Chloro-2-propene-1-ol => cis-3-Chloroallyl aldehyde. cis-3-Chloro-2-propene-1-ol + NAD+ <=> cis-3-Chloroallyl aldehyde + NADH + H+ (R05234, EC 1.1.1.1). Catalysed by S-(hydroxymethyl)glutathione dehydrogenase / alcohol dehydrogenase: AFA91_07870, AFA91_11390; acetaldehyde dehydrogenase / alcohol dehydrogenase: AFA91_08165; alcohol dehydrogenase, propanol-preferring: AFA91_20480, AFA91_21805, AFA91_28830.
  cis-3-Chloroallyl aldehyde => cis-3-Chloroacrylic acid. cis-3-Chloroallyl aldehyde + H2O <=> cis-3-Chloroacrylic acid + 2 H+ (R05238, EC 1.2.1.3). Catalysed by aldehyde dehydrogenase (NAD+): AFA91_03750, AFA91_08340, AFA91_08375, AFA91_08460, AFA91_09440, AFA91_09815, AFA91_11425, AFA91_16610, AFA91_19475, AFA91_19560, AFA91_19845, AFA91_22835.

The pathway described above: Chloroalkane and chloroalkene degradation - Mycolicibacterium goodii
KEGG pathway mgo00625
Class: Metabolism > Xenobiotics biodegradation and metabolism
